Organism: Rattus rattus
Source: Rat Genome Database Pathway Ontology annotations
Evidence codes: ISO sequence orthology

Genes annotated directly (4):
- Agt (angiotensinogen): ISO PMID:11295571
- Agtr1 (angiotensin II receptor type 1): ISO PMID:11295571
- Agtr2 (angiotensin II receptor type 2): ISO PMID:11295571
- Enpep (glutamyl aminopeptidase): ISO PMID:15638741; ISO PMID:16537183

Pathway: angiotensin III signaling pathway
Angiotensin III is derived from angiotensin II through the action of aminopeptidase A and in turn is cleaved by aminopeptidase N to generate angiotensin IV. Angiotensin III appears to function in a manner similar to angiotensin II. It plays a role in vasoconstriction and the control of arterial blood pressure. Angiotensin III may be the effective angiotensin peptide in the central nervous system.
Identifier: PW:0000457
Parent terms: is a angiotensin signaling pathway
Child terms with annotated genes: angiotensin III signaling pathway via AT1 receptor (1); angiotensin III signaling pathway via AT2 receptor (2)
